Exchange and demand reactions in Sagittula stellata E 37
Subsystem of EMBL GEMs Sagittula stellata E 37, a genome-scale metabolic model of Sagittula stellata E 37. It holds 160 reactions.

Boundary reactions, extracellular space, both ways: D-Glucose; H2O; 2',3'-Cyclic AMP; 2',3'-Cyclic CMP; 2',3'-Cyclic GMP; 2',3'-Cyclic UMP; H+; 2-Phosphoglycolate; 3,4-Dihydroxy-trans-cinnamate; L-Leucine; 3'-AMP; 3'-cmp; 3'-GMP; 3 Hydroxyphenylacetic acid; 3-Methylbutanoic acid; 3'-UMP; 4-Aminobenzoate; L-Alanine; Chloride; Dextrin; Acetaldehyde; Acetate; Choline; Phosphate; Adenosine; Ammonium; Adenine; Acetamide; D-Alanyl-D-alanine; L-Asparagine; D-Alanine; Glycine; L-Threonine; L-Arginine; Maltose; N-Acetyl-D-glucosamine(anhydrous)N-Acetylmuramic acid; D Arabinose; Fe3+; L-Lysine; Ornithine; L-Aspartate; Arsenite; Arsenate; Potassium; L-Proline; Methanol; Butanesulfonate; Butanesulfonate; Butyrate (n-C4:0); Benzyl alcohol; Calcium; 1,5-Diaminopentane; Choline sulfate; Citrate; Magnesium; Mn2+; Co2+; Zinc; Succinate; Formate; Oxalate; CO2; Cu2+; O2; L-Glutamate; Cytidine; Diacetyl; Decanoate (n-C10:0); D-Lactate; Dimethyl sulfide; Dimethyl sulfoxide; Deoxyribose; D-Serine; 1-deoxy-D-xylulose; D-Galacturonate; Ethanolamine; Ethanesulfonate; Ethanesulfonate; Ethanol; H2; Fe2+; Enterochelin; Fe-enterobactin; Ferulate; Formamide; D-Fructose; Sn-Glycero-3-phosphocholine; Sn-Glycero-3-phospho-1-inositol; Glycerophosphoserine; Beta D-Galactose; D-Galactonate; D Galactarate; D-Galactarate; D-Gluconate; D-Glucuronate; Glycerol 3-phosphate; Glycine betaine; Glycerol 2-phosphate; Glycerol; 4-Amino-4-deoxy-L-arabinose modified core oligosaccharide lipid A (G. metallireducens, variant 1); Guanosine; Guanine; Hydrogen sulfide; 3-hydroxycinnamic acid; Hexanesulfonate; L-Histidine; 4-Hydroxyphenylacetate; Hypoxanthine; Taurine; Isobutyrate; L-Isoleucine; Isethionic acid; Isethionate; KDO(2)-lipid IV(A); D-Malate; Maltoheptaose; Two linked disacharide pentapeptide murein units (uncrosslinked, middle of chain); Two disacharide linked murein units, pentapeptide crosslinked tetrapeptide (A2pm->D-ala) (middle of chain); Two disacharide linked murein units, pentapeptide corsslinked tripeptide (A2pm->A2pm) (middle of chain); Three linked disacharide pentapeptide murein units (uncrosslinked, middle of chain); Three disacharide linked murein units (pentapeptide crosslinked tetrapeptide (A2pm->D-ala) tetrapeptide corsslinked tetrapeptide (A2pm->D-ala)) (middle of chain); L-Methionine; Molybdate; Undecaprenyl-diphospho-N-acetylmuramoyl-(N-acetylglucosamine)-L-ala-D-glu-meso-2,6-diaminopimeloyl-D-ala-D-ala; Undecaprenyl diphosphate; Methanesulfonate; Nitrite; Nitrate; Uridine; Octanoate (n-C8:0); Propionate (n-C3:0); L-Prolinylglycine; Putrescine; Pyridoxine; Pyruvate; Sulfate; L-Valine; Ribitol; Spermidine; D-Ribose; Salmochelin-S4-Fe-III; Salmochelin-S4; Sulfite; Sucrose; Sulfoacetate; Sulfoacetate; Trans 4 Hydroxycinnamate; L-tartrate; Thiamin; Toluene.

Boundary reactions, extracellular space, both ways: Trehalose; Thiosulfate; Xanthine; D-Xylose; L-Xylulose.

Boundary reactions, cytosol, leaves the system: 5'-deoxyribose; Aminoacetaldehyde; Bis-molybdopterin guanine dinucleotide; Heme O; Siroheme.